# Terpenoid backbone biosynthesis - Streptomyces griseochromogenes
KEGG pathway sgs00900
Organism: Streptomyces griseochromogenes (Prokaryotes > Bacteria > Actinomycetota > Streptomyces)
Derived from the reference map by orthology, which does not show that the pathway is active here.
Class: Metabolism > Metabolism of terpenoids and polyketides

Terpenoids, also known as isoprenoids, are a large class of natural products consisting of isoprene (C5) units. There are two biosynthetic pathways, the mevalonate pathway and the non-mevalonate pathway or the MEP/DOXP pathway, for the terpenoid building blocks: isopentenyl diphosphate (IPP) and dimethylallyl diphosphate (DMAPP). The action of prenyltransferases then generates higher-order building blocks: geranyl diphosphate (GPP), farsenyl diphosphate (FPP), and geranylgeranyl diphosphate (GGPP), which are the precursors of monoterpenoids (C10), sesquiterpenoids (C15), and diterpenoids (C20), respectively. Condensation of these building blocks gives rise to the precursors of sterols (C30) and carotenoids (C40). The MEP/DOXP pathway is absent in higher animals and fungi, but in green plants the MEP/DOXP and mevalonate pathways co-exist in separate cellular compartments. The MEP/DOXP pathway, operating in the plastids, is responsible for the formation of essential oil monoterpenes and linalyl acetate, some sesquiterpenes, diterpenes, and carotenoids and phytol. The mevalonate pathway, operating in the cytosol, gives rise to triterpenes, sterols, and most sesquiterpenes.

C5 isoprenoid biosynthesis, non-mevalonate pathway (module M00096, complete in this genome)
(1) D-Glyceraldehyde 3-phosphate + Pyruvate <=> 1-Deoxy-D-xylulose 5-phosphate. Pyruvate + D-Glyceraldehyde 3-phosphate <=> 1-Deoxy-D-xylulose 5-phosphate + CO2 (R05636, EC 2.2.1.7). Catalysed by 1-deoxy-D-xylulose-5-phosphate synthase: AVL59_15170, AVL59_12545, AVL59_11645.
(2) 1-Deoxy-D-xylulose 5-phosphate => 2-C-Methyl-D-erythritol 4-phosphate. 2-C-Methyl-D-erythritol 4-phosphate + NADP+ <=> 1-Deoxy-D-xylulose 5-phosphate + NADPH + H+ (R05688, EC 1.1.1.267). Catalysed by 1-deoxy-D-xylulose-5-phosphate reductoisomerase: AVL59_09520.
(3) 2-C-Methyl-D-erythritol 4-phosphate => 4-(Cytidine 5'-diphospho)-2-C-methyl-D-erythritol. 2-C-Methyl-D-erythritol 4-phosphate + CTP <=> 4-(Cytidine 5'-diphospho)-2-C-methyl-D-erythritol + Diphosphate (R05633, EC 2.7.7.60). Catalysed by 2-C-methyl-D-erythritol 4-phosphate cytidylyltransferase: AVL59_45245.
(4) 4-(Cytidine 5'-diphospho)-2-C-methyl-D-erythritol => 2-Phospho-4-(cytidine 5'-diphospho)-2-C-methyl-D-erythritol. 4-(Cytidine 5'-diphospho)-2-C-methyl-D-erythritol + ATP <=> 2-Phospho-4-(cytidine 5'-diphospho)-2-C-methyl-D-erythritol + ADP (R05634, EC 2.7.1.148). Catalysed by 4-diphosphocytidyl-2-C-methyl-D-erythritol kinase: AVL59_43550.
(5) 2-Phospho-4-(cytidine 5'-diphospho)-2-C-methyl-D-erythritol => 2-C-Methyl-D-erythritol 2,4-cyclodiphosphate. 2-Phospho-4-(cytidine 5'-diphospho)-2-C-methyl-D-erythritol <=> 2-C-Methyl-D-erythritol 2,4-cyclodiphosphate + CMP (R05637, EC 4.6.1.12). Catalysed by 2-C-methyl-D-erythritol 2,4-cyclodiphosphate synthase: AVL59_45240.
(6) 2-C-Methyl-D-erythritol 2,4-cyclodiphosphate => 1-Hydroxy-2-methyl-2-butenyl 4-diphosphate. 2-C-Methyl-D-erythritol 2,4-cyclodiphosphate + 2 Reduced ferredoxin <=> 1-Hydroxy-2-methyl-2-butenyl 4-diphosphate + H2O + 2 Oxidized ferredoxin (R08689, EC 1.17.7.1). Catalysed by (E)-4-hydroxy-3-methylbut-2-enyl-diphosphate synthase: AVL59_15165, AVL59_09530. Alternatively: 1-Hydroxy-2-methyl-2-butenyl 4-diphosphate + H2O + Oxidized flavodoxin <=> 2-C-Methyl-D-erythritol 2,4-cyclodiphosphate + Reduced flavodoxin (R10859, EC 1.17.7.3). Catalysed by (E)-4-hydroxy-3-methylbut-2-enyl-diphosphate synthase: AVL59_15165, AVL59_09530.
(7) 1-Hydroxy-2-methyl-2-butenyl 4-diphosphate => Isopentenyl diphosphate. 1-Hydroxy-2-methyl-2-butenyl 4-diphosphate + 2 Reduced ferredoxin + 2 H+ <=> Isopentenyl diphosphate + 2 Oxidized ferredoxin + H2O (R05884, EC 1.17.7.4). Catalysed by 4-hydroxy-3-methylbut-2-en-1-yl diphosphate reductase: AVL59_06105.
(8) Isopentenyl diphosphate <=> Dimethylallyl diphosphate (R01123, EC 5.3.3.2). Catalysed by isopentenyl-diphosphate Delta-isomerase: AVL59_15080.

C10-C20 isoprenoid biosynthesis, bacteria (module M00364, complete in this genome)
(1) Dimethylallyl diphosphate + Isopentenyl diphosphate => Geranyl diphosphate. Dimethylallyl diphosphate + Isopentenyl diphosphate <=> Diphosphate + Geranyl diphosphate (R01658, EC 2.5.1.1). Catalysed by geranylgeranyl diphosphate synthase, type I: AVL59_15145, AVL59_24910, AVL59_24915, AVL59_06965, AVL59_27320, AVL59_28705; geranylgeranyl diphosphate synthase, type II: AVL59_46410.
(2) Geranyl diphosphate + Isopentenyl diphosphate => trans,trans-Farnesyl diphosphate. Geranyl diphosphate + Isopentenyl diphosphate <=> Diphosphate + trans,trans-Farnesyl diphosphate (R02003, EC 2.5.1.10). Catalysed by geranylgeranyl diphosphate synthase, type I: AVL59_15145, AVL59_24910, AVL59_24915, AVL59_06965, AVL59_27320, AVL59_28705; geranylgeranyl diphosphate synthase, type II: AVL59_46410.
(3) trans,trans-Farnesyl diphosphate + Isopentenyl diphosphate => Geranylgeranyl diphosphate. trans,trans-Farnesyl diphosphate + Isopentenyl diphosphate <=> Diphosphate + Geranylgeranyl diphosphate (R02061, EC 2.5.1.29). Catalysed by geranylgeranyl diphosphate synthase, type I: AVL59_15145, AVL59_24910, AVL59_24915, AVL59_06965, AVL59_27320, AVL59_28705; geranylgeranyl diphosphate synthase, type II: AVL59_46410.

Further reactions
Acetyl-CoA <=> Acetoacetyl-CoA. 2 Acetyl-CoA <=> CoA + Acetoacetyl-CoA (R00238, EC 2.3.1.16, 2.3.1.9). Catalysed by acetyl-CoA C-acetyltransferase: AVL59_43200, AVL59_38780, AVL59_27775, AVL59_37065, AVL59_14985, AVL59_07630.
trans-Anhydromevalonate 5-phosphate => Isopentenyl phosphate. trans-Anhydromevalonate 5-phosphate <=> Isopentenyl phosphate + CO2 (R12895, EC 4.1.1.126). Catalysed by flavin prenyltransferase: AVL59_03480, AVL59_30795.
Geranyl diphosphate + Isopentenyl diphosphate => 2-cis,6-trans-Farnesyl diphosphate. Geranyl diphosphate + Isopentenyl diphosphate <=> 2-cis,6-trans-Farnesyl diphosphate + Diphosphate (R08528, EC 2.5.1.68). Catalysed by short-chain Z-isoprenyl diphosphate synthase: AVL59_05935, AVL59_18480.
1-Hydroxy-2-methyl-2-butenyl 4-diphosphate => Dimethylallyl diphosphate. Dimethylallyl diphosphate + 2 Oxidized ferredoxin + H2O <=> 1-Hydroxy-2-methyl-2-butenyl 4-diphosphate + 2 Reduced ferredoxin + 2 H+ (R08210, EC 1.17.7.4). Catalysed by 4-hydroxy-3-methylbut-2-en-1-yl diphosphate reductase: AVL59_06105.
trans,trans-Farnesyl diphosphate => di-trans,poly-cis-Undecaprenyl diphosphate. trans,trans-Farnesyl diphosphate + 8 Isopentenyl diphosphate <=> di-trans,poly-cis-Undecaprenyl diphosphate + 8 Diphosphate (R06447, EC 2.5.1.31). Catalysed by undecaprenyl diphosphate synthase: AVL59_39730.

Compounds on the reference map, across all species
Pyruvate; Acetyl-CoA; D-Glyceraldehyde 3-phosphate; Isopentenyl diphosphate; Dimethylallyl diphosphate; Acetoacetyl-CoA; Geranyl diphosphate; Geranylgeranyl diphosphate; (S)-3-Hydroxy-3-methylglutaryl-CoA; (R)-Mevalonate; trans,trans-Farnesyl diphosphate; (R)-5-Phosphomevalonate; (2E,6E)-Farnesol; (R)-5-Diphosphomevalonate; all-trans-Hexaprenyl diphosphate; cis-1,4-Polyisoprene; 2-trans,6-trans-Farnesal; all-trans-Nonaprenyl diphosphate; all-trans-Octaprenyl diphosphate; all-trans-Heptaprenyl diphosphate; Protein C-terminal S-farnesyl-L-cysteine; di-trans,poly-cis-Undecaprenyl diphosphate; Protein C-terminal S-farnesyl-L-cysteine methyl ester; Phytyl diphosphate; ditrans,polycis-Polyprenyl diphosphate; Polyprenol; 2-C-Methyl-D-erythritol 4-phosphate; 4-(Cytidine 5'-diphospho)-2-C-methyl-D-erythritol; 2-Phospho-4-(cytidine 5'-diphospho)-2-C-methyl-D-erythritol; 1-Deoxy-D-xylulose 5-phosphate; 2-C-Methyl-D-erythritol 2,4-cyclodiphosphate; 1-Hydroxy-2-methyl-2-butenyl 4-diphosphate; Isoprene; 2-cis,6-trans-Farnesyl diphosphate; all-trans-Decaprenyl diphosphate; trans,octacis-Decaprenyl diphosphate; Farnesylcysteine; 2-cis,6-cis-Farnesyl diphosphate; tritrans,heptacis-Undecaprenyl diphosphate; trans,polycis-Polyprenyl diphosphate; S-Farnesyl protein; trans,trans-Farnesyl phosphate; Isopentenyl phosphate; (R)-Mevalonate 3-phosphate; (R)-Mevalonate 3,5-bisphosphate; trans-Anhydromevalonate 5-phosphate

Modules complete in this genome
C10-C20 isoprenoid biosynthesis, bacteria (M00364)
C10-C20 isoprenoid biosynthesis, archaea (M00365)
C5 isoprenoid biosynthesis, non-mevalonate pathway (M00096)

Related pathways
Glycolysis / Gluconeogenesis; Ubiquinone and other terpenoid-quinone biosynthesis; Cysteine and methionine metabolism; Carotenoid biosynthesis; Sesquiterpenoid and triterpenoid biosynthesis
